Organism: Paraphotobacterium marinum. Proteins placed by automatic annotation (unreviewed entries).

Sub-pathway: L-serine from 3-phospho-D-glycerate
Step 1 of 3: phosphoglycerate dehydrogenase (EC 1.1.1.95); 2-oxoglutarate reductase (EC 1.1.1.399). Genes: CF386_01855 (A0A220VBW0)
  (2R)-3-phosphoglycerate + NAD(+) = 3-phosphooxypyruvate + NADH + H(+) [RHEA:12641]
  (R)-2-hydroxyglutarate + NAD(+) = 2-oxoglutarate + NADH + H(+) [RHEA:49612]
Step 2 of 3: phosphoserine transaminase (EC 2.6.1.52). Genes: serC (CF386_06140, A0A220VEL0)
  O-phospho-L-serine + 2-oxoglutarate = 3-phosphooxypyruvate + L-glutamate [RHEA:14329]
  4-(phosphooxy)-L-threonine + 2-oxoglutarate = (R)-3-hydroxy-2-oxo-4-phosphooxybutanoate + L-glutamate [RHEA:16573]
Step 3 of 3: phosphoserine phosphatase (EC 3.1.3.3). Genes: serB (CF386_04890, A0A220VDH2)
  O-phospho-L-serine + H2O = L-serine + phosphate [RHEA:21208]
  O-phospho-D-serine + H2O = D-serine + phosphate [RHEA:24873]

Pathway: L-serine biosynthesis (amino-acid biosynthesis) in Paraphotobacterium marinum.
